Organism: Ophiocordyceps sinensis. Proteins placed by automatic annotation (unreviewed entries).

Member: phosphatidylethanolamine N-methyltransferase (EC 2.1.1.17). Genes: G6O67_000671 (A0A8H4VA91)
  a 1,2-diacyl-sn-glycero-3-phosphoethanolamine + S-adenosyl-L-methionine = a 1,2-diacyl-sn-glycero-3-phospho-N-methylethanolamine + S-adenosyl-L-homocysteine + H(+) [RHEA:11164]
Member: phosphatidyl-N-methylethanolamine N-methyltransferase (EC 2.1.1.71). Genes: G6O67_008158 (A0A8H4LSW6)
  a 1,2-diacyl-sn-glycero-3-phospho-N-methylethanolamine + S-adenosyl-L-methionine = a 1,2-diacyl-sn-glycero-3-phospho-N,N-dimethylethanolamine + S-adenosyl-L-homocysteine + H(+) [RHEA:32735]
  a 1,2-diacyl-sn-glycero-3-phospho-N,N-dimethylethanolamine + S-adenosyl-L-methionine = a 1,2-diacyl-sn-glycero-3-phosphocholine + S-adenosyl-L-homocysteine + H(+) [RHEA:32739]

Pathway: phosphatidylcholine biosynthesis (phospholipid metabolism) in Ophiocordyceps sinensis.
